A KEGG organism pathway
Organism: Chlamydia felis Fe/C-56 (Prokaryotes > Bacteria > Chlamydiota > Chlamydia)
Derived from the reference map by orthology, which does not show that the pathway is active here.

## Reaction sequence 1
Step 1: UMP <=> UDP. ATP + UMP <=> ADP + UDP (R00158, EC 2.7.4.22). Catalysed by uridylate kinase: pyrH (CF0961).
Step 2: UDP <=> UTP. ATP + UDP <=> ADP + UTP (R00156, EC 2.7.4.6). Catalysed by nucleoside-diphosphate kinase: ndk (CF0885).
Step 3: UTP => CTP. ATP + UTP + Ammonia <=> ADP + Orthophosphate + CTP (R00571, EC 6.3.4.2). Catalysed by CTP synthase: pyrG (CF0407). Alternatively: ATP + UTP + L-Glutamine + H2O <=> ADP + Orthophosphate + CTP + L-Glutamate (R00573, EC 6.3.4.2). Catalysed by CTP synthase: pyrG.
Step 4: CTP <=> CDP. ATP + CDP <=> ADP + CTP (R00570, EC 2.7.4.6). Catalysed by nucleoside-diphosphate kinase: ndk.

## Reaction sequence 2
Step 1: ADP => dADP. dADP + Thioredoxin disulfide + H2O <=> Thioredoxin + ADP (R02017, EC 1.17.4.1). Catalysed by ribonucleoside-diphosphate reductase alpha chain: nrdA (CF0237); ribonucleoside-diphosphate reductase beta chain: nrdB (CF0238).
Step 2: dADP => dATP. ATP + dADP <=> ADP + dATP (R01137, EC 2.7.4.6). Catalysed by nucleoside-diphosphate kinase: ndk.
Step 3: New starting compound: GDP => dGDP. dGDP + Thioredoxin disulfide + H2O <=> GDP + Thioredoxin (R02019, EC 1.17.4.1). Catalysed by ribonucleoside-diphosphate reductase alpha chain: nrdA; ribonucleoside-diphosphate reductase beta chain: nrdB.
Step 4: dGDP => dGTP. ATP + dGDP <=> ADP + dGTP (R01857, EC 2.7.4.6). Catalysed by nucleoside-diphosphate kinase: ndk.
Step 5: New starting compound: CDP => dCDP. dCDP + Thioredoxin disulfide + H2O <=> Thioredoxin + CDP (R02024, EC 1.17.4.1). Catalysed by ribonucleoside-diphosphate reductase alpha chain: nrdA; ribonucleoside-diphosphate reductase beta chain: nrdB.
Step 6: dCDP <=> dCTP. ATP + dCDP <=> ADP + dCTP (R02326, EC 2.7.4.6). Catalysed by nucleoside-diphosphate kinase: ndk.
Step 7: New starting compound: UDP => dUDP. dUDP + Thioredoxin disulfide + H2O <=> Thioredoxin + UDP (R02018, EC 1.17.4.1). Catalysed by ribonucleoside-diphosphate reductase alpha chain: nrdA; ribonucleoside-diphosphate reductase beta chain: nrdB.
Step 8: dUDP <=> dUTP. ATP + dUDP <=> ADP + dUTP (R02331, EC 2.7.4.6). Catalysed by nucleoside-diphosphate kinase: ndk.

## Reaction sequence 3 (genes listed for only part of it)
Step 1: UDP => dUDP. Reaction R02018 (nrdA, nrdB), as in step 7 of reaction sequence 2.
Step 2: dUDP <=> dUTP. Reaction R02331 (ndk), as in step 8 of reaction sequence 2.
Step 3: dUTP => dUMP. dUTP + H2O <=> dUMP + Diphosphate (R02100, EC 3.6.1.23). Catalysed by dUTP diphosphatase: dut (CF0659).
Step 4: dUMP => dTMP. Reaction R02101 or R06613. No gene is listed for this step.
Step 5: dTMP => dTDP. ATP + dTMP <=> ADP + dTDP (R02094, EC 2.7.4.9). Catalysed by dTMP kinase: tdk (CF0500).
Step 6: dTDP <=> dTTP. ATP + dTDP <=> ADP + dTTP (R02093, EC 2.7.4.6). Catalysed by nucleoside-diphosphate kinase: ndk.

## Further reactions
* Orotate + 5-Phospho-alpha-D-ribose 1-diphosphate <=> Orotidine 5'-phosphate. Orotidine 5'-phosphate + Diphosphate <=> Orotate + 5-Phospho-alpha-D-ribose 1-diphosphate (R01870, EC 2.4.2.10). Catalysed by orotate phosphoribosyltransferase: pyrF (CF0874).
* UMP => Uridine. UMP + H2O <=> Uridine + Orthophosphate (R00963, EC 3.1.3.5). Catalysed by 5'/3'-nucleotidase: surE (CF0488).
* dUMP => dUDP. ATP + dUMP <=> ADP + dUDP (R02098, EC 2.7.4.9). Catalysed by dTMP kinase: tdk.
* dUMP => Deoxyuridine. dUMP + H2O <=> Deoxyuridine + Orthophosphate (R02102, EC 3.1.3.5). Catalysed by 5'/3'-nucleotidase: surE.
* dTMP => Thymidine. dTMP + H2O <=> Thymidine + Orthophosphate (R01569, EC 3.1.3.5). Catalysed by 5'/3'-nucleotidase: surE.
* dTTP => dTMP. dTTP + H2O <=> dTMP + Diphosphate (R11323, EC 3.6.1.-). Catalysed by nucleoside triphosphate pyrophosphatase: CF0689 (BAE81461.1).
* UTP => UMP. UTP + H2O <=> UMP + Diphosphate (R00662, EC 3.6.1.-). Catalysed by nucleoside triphosphate pyrophosphatase: CF0689.
* CTP => CMP. CTP + H2O <=> CMP + Diphosphate (R00515, EC 3.6.1.-). Catalysed by nucleoside triphosphate pyrophosphatase: CF0689.
* CMP => Cytidine. CMP + H2O <=> Cytidine + Orthophosphate (R00511, EC 3.1.3.5). Catalysed by 5'/3'-nucleotidase: surE.
* CMP <=> CDP. ATP + CMP <=> ADP + CDP (R00512, EC 2.7.4.25). Catalysed by CMP/dCMP kinase: cmk (CF0833).
* dCMP => Deoxycytidine. dCMP + H2O <=> Deoxycytidine + Orthophosphate (R01664, EC 3.1.3.5). Catalysed by 5'/3'-nucleotidase: surE.
* dCMP <=> dCDP. ATP + dCMP <=> ADP + dCDP (R01665, EC 2.7.4.25). Catalysed by CMP/dCMP kinase: cmk.
* 2'-Deoxy-5-hydroxymethylcytidine-5'-diphosphate => 2'-Deoxy-5-hydroxymethylcytidine-5'-triphosphate. 2'-Deoxy-5-hydroxymethylcytidine-5'-diphosphate + ATP <=> 2'-Deoxy-5-hydroxymethylcytidine-5'-triphosphate + ADP (R00139, EC 2.7.4.6). Catalysed by nucleoside-diphosphate kinase: ndk.
* dCTP => dUTP. dCTP + H2O <=> dUTP + Ammonia (R02325, EC 3.5.4.13). Catalysed by dCTP deaminase: dcd (CF0603).
* 3'-UMP => Uridine. 3'-UMP + H2O <=> Uridine + Orthophosphate (R01877, EC 3.1.3.6). Catalysed by 5'/3'-nucleotidase: surE.
* 3'-CMP => Cytidine. 3'-CMP + H2O <=> Cytidine + Orthophosphate (R02370, EC 3.1.3.6). Catalysed by 5'/3'-nucleotidase: surE.

Name of this pathway: Pyrimidine metabolism - Chlamydia felis Fe/C-56
KEGG pathway cfe00240
Class: Metabolism > Nucleotide metabolism

## Modules complete in this genome
* Pyrimidine ribonucleotide biosynthesis, UMP => UDP/UTP,CDP/CTP (M00052)
* Deoxyribonucleotide biosynthesis, ADP/GDP/CDP/UDP => dATP/dGTP/dCTP/dUTP (M00053)
